Organism: Calamus simplicifolius
Source: MapMan bin assignment (PLAZA 5.0)

Genes assigned to this bin (1):
- CALSI_Maker00031786

MapMan bin: Protein biosynthesis > translation initiation > Pre-Initiation Complex (PIC) module > eIF3 mRNA-to-PIC binding complex > component eIF3j
Identifier: 17.4.1.3.10
Parent bin: Protein biosynthesis > translation initiation > Pre-Initiation Complex (PIC) module > eIF3 mRNA-to-PIC binding complex
